A KEGG organism pathway
Organism: Nocardia farcinica IFM 10152 (Prokaryotes > Bacteria > Actinomycetota > Nocardia)
Derived from the reference map by orthology, which does not show that the pathway is active here.

## Reaction sequence 1
(1) Sulfate <=> Adenylyl sulfate. ATP + Sulfate <=> Diphosphate + Adenylyl sulfate (R00529, EC 2.7.7.4). Catalysed by bifunctional enzyme CysN/CysC: cysN2 (NFA_24540), NFA_33920; sulfate adenylyltransferase subunit 1: cysN (NFA_14160); sulfate adenylyltransferase subunit 2: cysD (NFA_14170), cysD2 (NFA_24550), NFA_33930.
(2) Adenylyl sulfate => 3'-Phosphoadenylyl sulfate. ATP + Adenylyl sulfate <=> ADP + 3'-Phosphoadenylyl sulfate (R00509, EC 2.7.1.25). Catalysed by bifunctional enzyme CysN/CysC: cysN2, NFA_33920.
(3) 3'-Phosphoadenylyl sulfate => Sulfite. Thioredoxin + 3'-Phosphoadenylyl sulfate <=> Thioredoxin disulfide + Sulfite + Adenosine 3',5'-bisphosphate (R02021, EC 1.8.4.8). Catalysed by phosphoadenosine phosphosulfate reductase: cysH (NFA_14180).
(4) Sulfite <=> Hydrogen sulfide. Hydrogen sulfide + 3 NADP+ + 3 H2O <=> Sulfite + 3 NADPH + 3 H+ (R00858, EC 1.8.1.2). Catalysed by sulfite reductase (NADPH) flavoprotein alpha-component: NFA_51300. Alternatively: Hydrogen sulfide + 6 Oxidized ferredoxin + 3 H2O <=> Sulfite + 6 Reduced ferredoxin + 6 H+ (R00859, EC 1.8.7.1). Catalysed by sulfite reductase (ferredoxin): cysI (NFA_14190).

## Further reactions
  O-Acetyl-L-serine + Hydrogen sulfide => L-Cysteine. O-Acetyl-L-serine + Hydrogen sulfide <=> L-Cysteine + Acetate (R00897, EC 2.5.1.47). Catalysed by cysteine synthase: NFA_51510, PNF1_580.
  3'-Phosphoadenylyl sulfate => Adenylyl sulfate. 3'-Phosphoadenylyl sulfate + H2O <=> Adenylyl sulfate + Orthophosphate (R00508, EC 3.1.3.7). Catalysed by 3'(2'), 5'-bisphosphate nucleotidase: NFA_33910; bifunctional oligoribonuclease and PAP phosphatase NrnA: NFA_40640.
  O-Succinyl-L-homoserine + Hydrogen sulfide => Succinate + L-Homocysteine. O-Succinyl-L-homoserine + Hydrogen sulfide <=> L-Homocysteine + Succinate (R01288, EC 2.5.1.48, 2.5.1.-). Catalysed by cystathionine gamma-synthase: metB (NFA_48270); O-succinylhomoserine sulfhydrylase: metZ (NFA_53590).
  Methanethiol => Dimethyl sulfide. S-Adenosyl-L-methionine + Methanethiol <=> S-Adenosyl-L-homocysteine + Dimethyl sulfide (R11546, EC 2.1.1.334). Catalysed by methanethiol S-methyltransferase: NFA_22060.
  Thiosulfate => Sulfite. Thiosulfate + Cyanide ion <=> Sulfite + Thiocyanate (R01931, EC 2.8.1.1). Catalysed by thiosulfate/3-mercaptopyruvate sulfurtransferase: NFA_10240, NFA_5940, NFA_9900.
  L-Homoserine => O-Succinyl-L-homoserine. Succinyl-CoA + L-Homoserine <=> CoA + O-Succinyl-L-homoserine (R01777, EC 2.3.1.46). Catalysed by homoserine O-acetyltransferase/O-succinyltransferase: NFA_9220.
  Alkanesulfonate => Sulfite. Alkanesulfonate + Reduced FMN + Oxygen <=> Aldehyde + FMN + Sulfite + H2O (R07210, EC 1.14.14.5). Catalysed by FMN reductase: NFA_23490, NFA_54320; alkanesulfonate monooxygenase: NFA_11530, NFA_11540, NFA_12010.
  Dimethyl sulfone => Methanesulfonic acid. Dimethyl sulfone + 2 Reduced FMN + 2 Oxygen <=> Methanesulfonic acid + Formaldehyde + 2 FMN + 2 H2O (R10203, EC 1.14.14.35). Catalysed by dimethylsulfone monooxygenase: NFA_54330.
  Methanesulfonic acid => Sulfite. Methanesulfonic acid + Reduced FMN + Oxygen <=> FMN + Sulfite + H2O + Formaldehyde (R10206, EC 1.14.14.34, 1.14.14.5). Catalysed by FMN reductase: NFA_23490, NFA_54320; alkanesulfonate monooxygenase: NFA_11530, NFA_11540, NFA_12010.

## Other genes on the map
  NFA_14040: putative transporter [K23163]
  NFA_14050: putative sulfate ABC transporter permease [K02046]
  NFA_14060: putative sulfate ABC transporter permease [K02047]
  NFA_14070: putative sulfate ABC transporter ATP-binding protein [K02045; EC 7.3.2.3]
  NFA_11490: putative ABC transporter substrate-binding protein [K15553]
  NFA_11560: hypothetical protein [K15553]
  NFA_18260: hypothetical protein [K15553]
  NFA_24440: hypothetical protein [K15553]
  NFA_43430: hypothetical protein [K15553]
  NFA_11500: putative ABC transporter membrane protein [K15554]
  NFA_18270: putative transporter [K15554]
  NFA_24430: putative ABC transporter permease [K15554]
  NFA_43390: putative transporter [K15554]
  NFA_11510: putative ABC transporter ATP-binding protein [K15555; EC 7.6.2.14]
  NFA_18280: putative ABC transporter ATP-binding protein [K15555; EC 7.6.2.14]
  NFA_24420: putative ABC transporter ATP-binding protein [K15555; EC 7.6.2.14]
  NFA_43400: putative ABC transporter ATP-binding protein [K15555; EC 7.6.2.14]

## Compounds on the reference map, across all species
Acetate; Succinate; 3'-Phosphoadenylyl sulfate; Adenosine 3',5'-bisphosphate; Sulfate; L-Serine; Acetaldehyde; Sulfur; Sulfite; L-Cysteine; L-Homocysteine; Adenylyl sulfate; Taurine; L-Homoserine; Hydrogen sulfide; Thiosulfate; Methanethiol; Dimethyl sulfide; O-Acetyl-L-serine; O-Succinyl-L-homoserine; Trithionate; Tetrathionate; 2-(Methylthio)ethanesulfonate; S,S-Dimethyl-beta-propiothetin; 3-(Methylthio)propanoate; Dimethyl sulfone; Dimethyl sulfoxide; Methanesulfonic acid; Alkanesulfonate; S-Sulfanylglutathione; Polysulfide; 3-(Methylthio)propanoyl-CoA; 3-(Methylthio)acryloyl-CoA; Protein-trisulfide

Name of this pathway: Sulfur metabolism - Nocardia farcinica IFM 10152
KEGG pathway nfa00920
Class: Metabolism > Energy metabolism

Sulfur is an essential element for life and the metabolism of organic sulfur compounds plays an important role in the global sulfur cycle. Sulfur occurs in various oxidation states ranging from +6 in sulfate to -2 in sulfide (H2S). Sulfate reduction can occur in both an energy consuming assimilatory pathway and an energy producing dissimilatory pathway. The assimilatory pathway, which is found in a wide range of organisms, produces reduced sulfur compounds for the biosynthesis of S-containing amino acids and does not lead to direct excretion of sulfide. In the dissimilatory pathway, which is restricted to obligatory anaerobic bacterial and archaeal lineages, sulfate (or sulfur) is the terminal electron acceptor of the respiratory chain producing large quantities of inorganic sulfide. Both pathways start from the activation of sulfate by reaction with ATP to form adenylyl sulfate (APS). In the assimilatory pathway APS is converted to 3'-phosphoadenylyl sulfate (PAPS) and then reduced to sulfite, and sulfite is further reduced to sulfide by the assimilatory sulfite reductase. In the dissimilatory pathway APS is directly reduced to sulfite, and sulfite is further reduced to sulfide by the dissimilatory sulfite reductase. The capacity for oxidation of sulfur is quite widespread among bacteria and archaea, comprising phototrophs and chemolithoautotrophs. The SOX (sulfur-oxidation) system is a well-known sulfur oxidation pathway and is found in both photosynthetic and non-photosynthetic sulfur-oxidizing bacteria. Green sulfur bacteria and purple sulfur bacteria carry out anoxygenic photosynthesis with reduced sulfur compounds such as sulfide and elemental sulfur, as well as thiosulfate (in some species with the SOX system), as the electron donor for photoautotrophic growth. In some chemolithoautotrophic sulfur oxidizers (such as Thiobacillus denitrificans), it has been suggested that dissimilatory sulfur reduction enzymes operate in the reverse direction, forming a sulfur oxidation pathway from sulfite to APS and then to sulfate.

## Modules complete in this genome
  Assimilatory sulfate reduction, sulfate => H2S (M00176)

## Related pathways
  Glycine, serine and threonine metabolism; Cysteine and methionine metabolism; Methane metabolism; Other carbon fixation pathways
